Glyoxylate and dicarboxylate metabolism - Streptococcus pantholopis
KEGG pathway spat00630
Organism: Streptococcus pantholopis (Prokaryotes > Bacteria > Bacilli > Streptococcus)
Genes are placed on KEGG's reference pathway by orthology. The organism may not use every step.
Class: Metabolism > Carbohydrate metabolism

[Reactions]
Acetyl-CoA => Acetoacetyl-CoA. 2 Acetyl-CoA <=> CoA + Acetoacetyl-CoA (R00238, EC 2.3.1.9). Catalysed by acetyl-CoA C-acetyltransferase: A0O21_06465.
2-Phosphoglycolate => Glycolate. 2-Phosphoglycolate + H2O <=> Glycolate + Orthophosphate (R01334, EC 3.1.3.18). Catalysed by phosphoglycolate phosphatase: A0O21_09525.
Glycine => L-Serine. 5,10-Methylenetetrahydrofolate + Glycine + H2O <=> Tetrahydrofolate + L-Serine (R00945, EC 2.1.2.1). Catalysed by glycine hydroxymethyltransferase: glyA (A0O21_04385).
Glycine => Ammonia. Glycine + Tetrahydrofolate + NAD+ <=> 5,10-Methylenetetrahydrofolate + Ammonia + CO2 + NADH + H+ (R01221, EC 1.4.1.27). Catalysed by dihydrolipoyl dehydrogenase: A0O21_05740.
L-Glutamate => L-Glutamine. ATP + L-Glutamate + Ammonia <=> ADP + Orthophosphate + L-Glutamine (R00253, EC 6.3.1.2). Catalysed by glutamine synthetase: A0O21_08580.
D-Glycerate => 2-Phospho-D-glycerate. D-Glycerate + ATP <=> 2-Phospho-D-glycerate + ADP (R08572, EC 2.7.1.165). Catalysed by glycerate 2-kinase: A0O21_03175.
4-Hydroxy-2-oxoglutarate <=> Pyruvate + Glyoxylate (R00470, EC 4.1.3.42). Catalysed by 2-dehydro-3-deoxyphosphogluconate aldolase / (4S)-4-hydroxy-2-oxoglutarate aldolase: A0O21_04565, A0O21_05550, A0O21_08195.
